# Tryptophan metabolism - Herbaspirillum huttiense
KEGG pathway hhf00380
Organism: Herbaspirillum huttiense (Prokaryotes > Bacteria > Betaproteobacteria > Herbaspirillum)
Projected from a reference pathway through KEGG orthologs, so not all of it need apply to this organism.
Only part of this genome's gene assignments is listed here.
Class: Metabolism > Amino acid metabolism

[Reactions]
- L-Formylkynurenine => L-Kynurenine. L-Formylkynurenine + H2O <=> Formate + L-Kynurenine (R01959, EC 3.5.1.9). Catalysed by arylformamidase: E2K99_05330, E2K99_18505.
- 3-Hydroxyanthranilate => Cinnavalininate. 2 3-Hydroxyanthranilate + 4 Oxygen <=> Cinnavalininate + 2 Superoxide + 2 Hydrogen peroxide + 2 H+ (R02670, EC 1.11.1.21). Catalysed by catalase-peroxidase: katG (E2K99_06080).
- Indole-3-acetaldehyde => Indole-3-acetate. Indole-3-acetaldehyde + NAD+ + H2O <=> Indole-3-acetate + NADH + H+ (R02678, EC 1.2.1.3). Catalysed by aldehyde dehydrogenase (NAD+): E2K99_04750, E2K99_05460, E2K99_11820.
- (Indol-3-yl)acetamide => Indole-3-acetate. (Indol-3-yl)acetamide + H2O <=> Indole-3-acetate + Ammonia (R03096, EC 3.5.1.4). Catalysed by amidase: E2K99_06585, E2K99_06745, E2K99_14025, E2K99_19340.
- 3-Indoleacetonitrile => Indole-3-acetate. 3-Indoleacetonitrile + 2 H2O <=> Indole-3-acetate + Ammonia (R03093, EC 3.5.5.1). Catalysed by nitrilase: E2K99_04440.
- Formylanthranilate => Anthranilate. Formylanthranilate + H2O <=> Formate + Anthranilate (R00988, EC 3.5.1.9). Catalysed by arylformamidase: E2K99_05330, E2K99_18505.
- 2-Oxoadipate => Glutaryl-CoA. 2-Oxoadipate + CoA + NAD+ <=> Glutaryl-CoA + CO2 + NADH + H+ (R01933, EC 1.2.1.-). Catalysed by dihydrolipoyl dehydrogenase: lpdA (E2K99_07365), lpdA (E2K99_15260); 2-oxoglutarate dehydrogenase E2 component (dihydrolipoamide succinyltransferase): odhB (E2K99_15265).
- Glutaryl-CoA => Crotonoyl-CoA. Glutaryl-CoA + Electron-transferring flavoprotein <=> Crotonoyl-CoA + Reduced electron-transferring flavoprotein + CO2 (R02488, EC 1.3.8.6). Catalysed by glutaryl-CoA dehydrogenase: E2K99_05495.
- Crotonoyl-CoA => (S)-3-Hydroxybutanoyl-CoA. (S)-3-Hydroxybutanoyl-CoA <=> Crotonoyl-CoA + H2O (R03026, EC 4.2.1.17). Catalysed by enoyl-CoA hydratase: E2K99_19955.
- Acetoacetyl-CoA => Acetyl-CoA. 2 Acetyl-CoA <=> CoA + Acetoacetyl-CoA (R00238, EC 2.3.1.16, 2.3.1.9). Catalysed by acetyl-CoA C-acetyltransferase: E2K99_01305, E2K99_05520, E2K99_19520, E2K99_20870, E2K99_23165.
- 5-Hydroxy-N-formylkynurenine => 5-Hydroxykynurenine. 5-Hydroxy-N-formylkynurenine + H2O <=> 5-Hydroxykynurenine + Formate (R04911, EC 3.5.1.9). Catalysed by arylformamidase: E2K99_05330, E2K99_18505.
- 5-Hydroxyindoleacetaldehyde => 5-Hydroxyindoleacetate. 5-Hydroxyindoleacetaldehyde + NAD+ + H2O <=> 5-Hydroxyindoleacetate + H+ + NADH (R04903, EC 1.2.1.3). Catalysed by aldehyde dehydrogenase (NAD+): E2K99_04750, E2K99_05460, E2K99_11820.
